One subsystem of EMBL GEMs Allofustis seminis DSM 15817, a genome-scale metabolic model of Allofustis seminis DSM 15817: 4 reactions and 4 genes.
The model file names no subsystems; reactions are grouped by the subsystem or pathway that their identifiers have in BiGG, VMH, KEGG or MetaCyc, so a group may be only a fragment of its pathway.

- L-Alanine <-> D-Alanine in the cytosol. Alanine racemase (EC 5.1.1.1), encoded by WP_018658955.1.
- L-Alanine + Oxaloacetate <-> L-Aspartate + Pyruvate in the cytosol. E L-alanine-alpha-keto acid aminotransferase (EC 2.6.1.12), encoded by WP_018659155.1.
- L-Aspartate + ATP + L-Glutamine + H2O -> AMP + L-Asparagine + L-Glutamate + H+ + Diphosphate in the cytosol. Asparagine synthase (glutamine-hydrolysing) (EC 6.3.5.4), encoded by WP_018659647.1.
- L-Aspartate + ATP + Ammonium -> AMP + L-Asparagine + H+ + Diphosphate in the cytosol. Asparagine synthetase (EC 6.3.1.1), encoded by WP_018658912.1.

Subsystem: Alanine and Aspartate Metabolism